Organism: Saccharum spontaneum
Source: MapMan bin assignment (PLAZA 5.0)

Subunit 3 (1):
Sspon.02G0018120-2B

Subunit 12 (5):
Sspon.02G0019690-1A, Sspon.02G0019690-2B, Sspon.06G0023200-1B, Sspon.06G0023200-2C, Sspon.06G0023200-3D

Subunit 4 (7):
Sspon.04G0004610-1A, Sspon.04G0004610-2B, Sspon.04G0004610-3C, Sspon.04G0004610-4D, Sspon.04G0029830-1B, Sspon.04G0029830-2D, Sspon.04G0034670-1C

Subunit 5 (12):
Sspon.05G0030110-2C, Sspon.05G0030110-1B, Sspon.05G0030110-3D, Sspon.03G0004100-3C, Sspon.05G0008270-2B, Sspon.05G0019880-1P, Sspon.05G0008270-1A, Sspon.05G0030110-1P, Sspon.03G0004100-2B, Sspon.05G0008270-3C, Sspon.03G0004100-1A, Sspon.05G0008270-4D

Subunit 6 (6):
Sspon.01G0022610-1A, Sspon.01G0022610-2B, Sspon.01G0022610-3C, Sspon.01G0022610-4D, Sspon.02G0019120-1A, Sspon.02G0019120-3C

Subunit 7 (9):
Sspon.03G0022110-2B, Sspon.03G0022110-1P, Sspon.03G0022110-1A, Sspon.03G0022110-3C, Sspon.07G0026050-2D, Sspon.07G0026050-1B, Sspon.03G0022110-4D, Sspon.07G0026050-1P, Sspon.07G0035450-1D

Subunit 8 (8):
Sspon.01G0047570-1B Sspon.01G0047570-2D Sspon.01G0062290-1D Sspon.01G0062290-1P Sspon.08G0002560-1A Sspon.08G0002560-2B Sspon.08G0002560-3C Sspon.08G0002560-4D

Subunit 9 (8):
Sspon.02G0034010-1B, Sspon.02G0055080-1C, Sspon.02G0055080-2D, Sspon.05G0014390-1P, Sspon.06G0027090-1B, Sspon.06G0027090-2C, Sspon.07G0023260-1B, Sspon.07G0023260-2C

Subunit 10 (3):
Sspon.07G0019570-4D, Sspon.07G0019570-2B, Sspon.07G0034470-1C

Subunit 11 (14):
Sspon.02G0026350-1A, Sspon.02G0026350-2B, Sspon.05G0014760-1A, Sspon.05G0014760-1P, Sspon.05G0014760-2B, Sspon.05G0014760-3C, Sspon.05G0014760-4D, Sspon.05G0016250-1A, Sspon.05G0016250-2B, Sspon.05G0016250-3C, Sspon.05G0016250-4D, Sspon.07G0020240-1A, Sspon.07G0020240-2B, Sspon.07G0020240-3D

MapMan bin: RNA biosynthesis > DNA-dependent RNA polymerase (Pol) complexes > Pol I-V shared regulatory components
Identifier: 15.1.6
Parent bin: RNA biosynthesis > DNA-dependent RNA polymerase (Pol) complexes
Child terms with annotated genes: RNA biosynthesis > DNA-dependent RNA polymerase (Pol) complexes > Pol I-V shared regulatory components > subunit 3 (1); RNA biosynthesis > DNA-dependent RNA polymerase (Pol) complexes > Pol I-V shared regulatory components > subunit 12 (5); RNA biosynthesis > DNA-dependent RNA polymerase (Pol) complexes > Pol I-V shared regulatory components > subunit 4 (7); RNA biosynthesis > DNA-dependent RNA polymerase (Pol) complexes > Pol I-V shared regulatory components > subunit 5 (12); RNA biosynthesis > DNA-dependent RNA polymerase (Pol) complexes > Pol I-V shared regulatory components > subunit 6 (6); RNA biosynthesis > DNA-dependent RNA polymerase (Pol) complexes > Pol I-V shared regulatory components > subunit 7 (9); RNA biosynthesis > DNA-dependent RNA polymerase (Pol) complexes > Pol I-V shared regulatory components > subunit 8 (8); RNA biosynthesis > DNA-dependent RNA polymerase (Pol) complexes > Pol I-V shared regulatory components > subunit 9 (8); RNA biosynthesis > DNA-dependent RNA polymerase (Pol) complexes > Pol I-V shared regulatory components > subunit 10 (3); RNA biosynthesis > DNA-dependent RNA polymerase (Pol) complexes > Pol I-V shared regulatory components > subunit 11 (14)
